MapMan bin: Solute transport > primary active transport > ABC superfamily > ABC2 family > subfamily ABCA transporter
Species: Triticum turgidum
Database: MapMan bin assignment (PLAZA 5.0)
Identifier: 24.1.3.2.1
Parent bin: Solute transport > primary active transport > ABC superfamily > ABC2 family

Genes assigned to this bin (13):
TRITD1Av1G199060, TRITD1Av1G199100, TRITD1Av1G199110, TRITD1Bv1G188810, TRITD1Bv1G188820, TRITD1Bv1G188830, TRITD4Bv1G200120, TRITD5Av1G251010, TRITD5Bv1G115400, TRITD6Av1G084090, TRITD6Bv1G086790, TRITD7Av1G198710, TRITD7Bv1G147090
